# DNA damage response > interstrand crosslink (ICL) repair

Organism: Saccharum spontaneum
Source: MapMan bin assignment (PLAZA 5.0)

DNA damage response > interstrand crosslink (ICL) repair > repair factor (SNM) (2):
- Sspon.05G0012260-2C
- Sspon.05G0012260-1A

DNA damage response > interstrand crosslink (ICL) repair > dsDNA helicase (FANCJ) (3):
- Sspon.02G0008360-1A
- Sspon.02G0008360-1T
- Sspon.02G0008360-2B

Identifier: 14.8
Parent bin: DNA damage response
Child terms with annotated genes: DNA damage response > interstrand crosslink (ICL) repair > repair factor (SNM) (2); DNA damage response > interstrand crosslink (ICL) repair > dsDNA helicase (FANCJ) (3)
